Organism: Pseudoxanthomonas wuyuanensis. Proteins placed by automatic annotation (unreviewed entries).

Sub-pathway: isopentenyl diphosphate from 1-deoxy-D-xylulose 5-phosphate
Step 1 of 6: 1-deoxy-D-xylulose-5-phosphate reductoisomerase (EC 1.1.1.267). Genes: dxr (SAMN06296416_1143, A0A286DFX6)
  2-C-methyl-D-erythritol 4-phosphate + NADP(+) = 1-deoxy-D-xylulose 5-phosphate + NADPH + H(+) [RHEA:13717]
Step 2 of 6: 2-C-methyl-D-erythritol 4-phosphate cytidylyltransferase (EC 2.7.7.60). Genes: ispD (SAMN06296416_11182, A0A286DE62)
  2-C-methyl-D-erythritol 4-phosphate + CTP + H(+) = 4-CDP-2-C-methyl-D-erythritol + diphosphate [RHEA:13429]
Step 3 of 6: 4-(cytidine 5'-diphospho)-2-C-methyl-D-erythritol kinase (EC 2.7.1.148). Genes: ispE (SAMN06296416_104256, A0A286D7P5)
  4-CDP-2-C-methyl-D-erythritol + ATP = 4-CDP-2-C-methyl-D-erythritol 2-phosphate + ADP + H(+) [RHEA:18437]
Step 4 of 6: 2-C-methyl-D-erythritol 2,4-cyclodiphosphate synthase (EC 4.6.1.12). Genes: ispF (SAMN06296416_11183, A0A286DE53)
  4-CDP-2-C-methyl-D-erythritol 2-phosphate = 2-C-methyl-D-erythritol 2,4-cyclic diphosphate + CMP [RHEA:23864]
Step 5 of 6: (E)-4-hydroxy-3-methylbut-2-enyl-diphosphate synthase (flavodoxin) (EC 1.17.7.3). Genes: ispG (SAMN06296416_101133, A0A286CVM8)
  (2E)-4-hydroxy-3-methylbut-2-enyl diphosphate + oxidized [flavodoxin] + H2O + 2 H(+) = 2-C-methyl-D-erythritol 2,4-cyclic diphosphate + reduced [flavodoxin] [RHEA:43604]
Step 6 of 6: 4-hydroxy-3-methylbut-2-enyl diphosphate reductase (EC 1.17.7.4). Genes: ispH (SAMN06296416_106287, A0A286D9H2)
  dimethylallyl diphosphate + 2 oxidized [2Fe-2S]-[ferredoxin] + H2O = (2E)-4-hydroxy-3-methylbut-2-enyl diphosphate + 2 reduced [2Fe-2S]-[ferredoxin] + 2 H(+) [RHEA:24825]
  isopentenyl diphosphate + 2 oxidized [2Fe-2S]-[ferredoxin] + H2O = (2E)-4-hydroxy-3-methylbut-2-enyl diphosphate + 2 reduced [2Fe-2S]-[ferredoxin] + 2 H(+) [RHEA:24488]

Pathway: isopentenyl diphosphate biosynthesis via DXP pathway (isoprenoid biosynthesis) in Pseudoxanthomonas wuyuanensis.
